One subsystem of AGORA2 Lachnoanaerobaculum saburreum F0468, a genome-scale metabolic model of Lachnoanaerobaculum saburreum F0468, version 2.01: 5 reactions and 4 genes.
Reactions are grouped by the subsystem they have in other AGORA2 strains.

- Water + N6-Acetyl-LL-2,6-diaminoheptanedioate ⇌ LL-2,6-Diaminoheptanedioate + Acetate in the cytoplasm. N-acetyl-L,L-diaminopimelate deacetylase (EC 3.5.1.47), encoded by HMPREF9970_RS07930.
- LL-2,6-Diaminoheptanedioate + 2-Oxoglutarate ⇌ L-glutamate + Water + proton + 2,3,4,5-Tetrahydrodipicolinate in the cytoplasm. L,L-diaminopimelate aminotransferase (EC 2.6.1.83), encoded by HMPREF9970_RS08335.
- LL-2,6-Diaminoheptanedioate ⇌ meso-2,6-Diaminoheptanedioate in the cytoplasm. diaminopimelate epimerase (EC 5.1.1.7), encoded by HMPREF9970_RS09410.
- meso-2,6-Diaminoheptanedioate + proton → Carbon dioxide + L-lysine in the cytoplasm. diaminopimelate decarboxylase (EC 4.1.1.20), encoded by HMPREF9970_RS06915.
- L-2-Amino-6-oxopimelate → Water + proton + 2,3,4,5-Tetrahydrodipicolinate in the cytoplasm. L-2-Amino-6-oxopimelate conversion to 2,3,4,5-Tetrahydrodipicolinate (spontaneous), no gene assigned.

Subsystem: Lysine metabolism